Regulon: Sobic.005G087600 targets (part 3 of 3)
Species: Sorghum bicolor
Database: PlantRegMap
Method: promoter scan with the factor's binding motif, no further support

Genes with the motif in their promoter, continued:
Sobic.002G132600, Sobic.002G219400, Sobic.004G352301, Sobic.002G313600, Sobic.003G058001, Sobic.007G045900, Sobic.001G028500, Sobic.002G038733, Sobic.001G540900, Sobic.001G422200, Sobic.003G267200, Sobic.004G116900, Sobic.005G133700, Sobic.008G161900, Sobic.003G354850, Sobic.002G060700, Sobic.002G348200, Sobic.009G150600, Sobic.004G289400, Sobic.004G278800, Sobic.007G000400, Sobic.001G266400, Sobic.001G520100, Sobic.009G250400, Sobic.005G040800,
Sobic.009G004300, Sobic.005G151000, Sobic.009G140500, Sobic.008G088842, Sobic.009G129700, Sobic.004G003401, Sobic.005G118700, Sobic.001G049800, Sobic.009G028300, Sobic.002G307200, Sobic.008G167401, Sobic.003G142100, Sobic.005G082860, Sobic.004G330100, Sobic.001G539600, Sobic.001G191400, Sobic.010G030000, Sobic.001G246001, Sobic.010G174700, Sobic.007G155500, Sobic.001G254100, Sobic.002G326000, Sobic.005G124600, Sobic.003G184699, Sobic.009G127201,
Sobic.008G168200, Sobic.004G315300, Sobic.008G166200, Sobic.004G223300, Sobic.003G067900, Sobic.001G523866, Sobic.006G270700, Sobic.009G256500, Sobic.009G036200, Sobic.001G357700, Sobic.005G106300, Sobic.002G129800, Sobic.003G438900, Sobic.010G207900, Sobic.002G221200, Sobic.010G275001, Sobic.003G322400, Sobic.002G368901, Sobic.002G064500, Sobic.001G330300, Sobic.006G005000, Sobic.007G223150, Sobic.003G229600, Sobic.005G065100, Sobic.009G240500,
Sobic.008G118200, Sobic.005G096700, Sobic.009G236200, Sobic.005G036300, Sobic.006G240650, Sobic.K024600, Sobic.009G152600, Sobic.009G107200, Sobic.009G174500, Sobic.003G241000, Sobic.002G053100, Sobic.009G170700, Sobic.001G042400, Sobic.007G183050, Sobic.008G115400, Sobic.005G169300, Sobic.010G271100, Sobic.005G118000, Sobic.005G030233, Sobic.002G064450, Sobic.002G082800, Sobic.007G026800, Sobic.006G227900, Sobic.003G390100, Sobic.007G101600,
Sobic.005G030700, Sobic.004G162800, Sobic.004G059200, Sobic.008G107800, Sobic.002G077100, Sobic.004G356700, Sobic.004G168366, Sobic.007G053700, Sobic.009G077700, Sobic.002G318200, Sobic.009G198400, Sobic.001G503700, Sobic.001G090300, Sobic.004G104000, Sobic.001G281100, Sobic.008G016500, Sobic.004G206700, Sobic.009G202900, Sobic.002G042400, Sobic.005G090900, Sobic.009G055300, Sobic.010G072300, Sobic.001G001300, Sobic.006G267200, Sobic.004G297950,
Sobic.003G186500, Sobic.004G024600, Sobic.010G086300, Sobic.007G198600, Sobic.002G295300, Sobic.003G283750, Sobic.007G070500, Sobic.007G142700, Sobic.006G048400, Sobic.007G049500, Sobic.010G214100, Sobic.010G012001, Sobic.002G251200, Sobic.006G231700, Sobic.004G323400, Sobic.006G103601, Sobic.008G001400, Sobic.010G142300, Sobic.005G049966, Sobic.002G033600, Sobic.004G036200, Sobic.001G105600, Sobic.010G180800, Sobic.009G055966, Sobic.009G014900,
Sobic.009G256400, Sobic.009G122325, Sobic.002G059300, Sobic.009G115100, Sobic.006G067800, Sobic.008G104300, Sobic.003G230500, Sobic.005G174750, Sobic.001G405600, Sobic.010G232900, Sobic.005G072100, Sobic.005G147300, Sobic.006G092100, Sobic.007G215200, Sobic.001G103600, Sobic.004G345100, Sobic.006G174050, Sobic.010G166100, Sobic.010G129450, Sobic.003G051800, Sobic.004G189600, Sobic.001G012400, Sobic.005G019500, Sobic.002G390300, Sobic.005G159500,
Sobic.002G123100, Sobic.007G095400, Sobic.007G076300, Sobic.008G124500, Sobic.006G107332, Sobic.007G031000, Sobic.010G248800, Sobic.010G150701, Sobic.002G359700, Sobic.008G055300, Sobic.008G171500, Sobic.010G260500, Sobic.002G252500, Sobic.006G175400, Sobic.008G023600, Sobic.002G030500, Sobic.007G030100, Sobic.001G462600, Sobic.002G310200, Sobic.004G051500, Sobic.005G102500, Sobic.004G285900, Sobic.001G456200, Sobic.004G202600, Sobic.007G166800,
Sobic.006G118300, Sobic.008G167600, Sobic.007G019200, Sobic.001G318800, Sobic.004G184101, Sobic.010G230300, Sobic.002G281500, Sobic.003G144800, Sobic.002G051800, Sobic.004G290200, Sobic.003G086400, Sobic.003G007000, Sobic.005G140100, Sobic.005G031901, Sobic.002G233700, Sobic.010G001300, Sobic.008G014500, Sobic.009G189800, Sobic.002G283800, Sobic.006G180800, Sobic.003G262400, Sobic.009G107140, Sobic.003G297700, Sobic.003G184666, Sobic.003G159500,
Sobic.010G050000, Sobic.010G101350, Sobic.008G154400, Sobic.001G536700, Sobic.008G093000, Sobic.001G474600, Sobic.008G007900, Sobic.004G002100, Sobic.001G502450, Sobic.003G116850, Sobic.005G207550, Sobic.004G359300, Sobic.008G131800, Sobic.004G281600, Sobic.001G402900, Sobic.010G074940, Sobic.007G179000, Sobic.005G232200, Sobic.004G072800, Sobic.001G530800, Sobic.007G160050, Sobic.002G061600, Sobic.008G138400, Sobic.002G424900, Sobic.002G223500,
Sobic.005G210000, Sobic.001G535100, Sobic.001G175600, Sobic.002G169300, Sobic.002G262200, Sobic.005G112100, Sobic.008G115200, Sobic.001G001132, Sobic.007G050300, Sobic.008G102000, Sobic.002G274000, Sobic.006G170100, Sobic.003G311200, Sobic.005G087600, Sobic.003G370800, Sobic.008G100201, Sobic.005G110556, Sobic.002G114100, Sobic.009G139700, Sobic.003G235800, Sobic.002G197800, Sobic.001G472301, Sobic.003G070025, Sobic.010G235500, Sobic.004G013800,
Sobic.005G016100, Sobic.007G127200, Sobic.004G270600, Sobic.009G002200, Sobic.004G209600, Sobic.001G203400, Sobic.002G024200, Sobic.006G201450, Sobic.007G116150, Sobic.005G116200, Sobic.002G266400, Sobic.003G316400, Sobic.009G110200, Sobic.001G155800, Sobic.002G101700, Sobic.007G163001, Sobic.006G266100, Sobic.009G158000, Sobic.002G306201, Sobic.001G278000, Sobic.008G136000, Sobic.004G220700, Sobic.004G334300, Sobic.004G123000, Sobic.002G293600,
Sobic.003G254400, Sobic.003G063400, Sobic.002G068400, Sobic.005G168900, Sobic.002G430300, Sobic.002G120700, Sobic.005G064500, Sobic.010G064000, Sobic.006G056000, Sobic.002G121201, Sobic.009G110700, Sobic.004G032100, Sobic.002G147400, Sobic.005G213000, Sobic.003G261800, Sobic.001G406400, Sobic.010G031100, Sobic.006G127350, Sobic.008G051100, Sobic.003G408300, Sobic.007G071100, Sobic.004G344800, Sobic.005G121500, Sobic.001G320400, Sobic.009G128000,
Sobic.009G205800, Sobic.010G123800, Sobic.002G116000, Sobic.004G269300, Sobic.010G098500, Sobic.001G432400, Sobic.004G184500, Sobic.001G267701, Sobic.010G083100, Sobic.002G189300, Sobic.003G008000, Sobic.005G165700, Sobic.008G059100, Sobic.006G242300, Sobic.006G145000, Sobic.002G252700, Sobic.007G027400, Sobic.004G253400, Sobic.009G120600, Sobic.009G101700, Sobic.002G068300, Sobic.003G274200, Sobic.002G166600, Sobic.006G210300, Sobic.001G372200,
Sobic.003G021500, Sobic.008G128600, Sobic.003G084800, Sobic.001G079500, Sobic.004G174000, Sobic.003G176600, Sobic.002G305900, Sobic.002G170860, Sobic.005G140001, Sobic.003G322466, Sobic.007G006800, Sobic.001G323101, Sobic.002G338400, Sobic.006G109650, Sobic.002G240700, Sobic.003G005700, Sobic.003G394801, Sobic.002G385300, Sobic.007G020500, Sobic.007G219900, Sobic.001G103500, Sobic.002G105350, Sobic.003G225900, Sobic.003G221900, Sobic.001G102400,
Sobic.007G203300, Sobic.003G069800, Sobic.003G382500, Sobic.002G224450, Sobic.010G179850, Sobic.010G052800, Sobic.003G109300, Sobic.001G527200, Sobic.007G081100, Sobic.007G032800, Sobic.004G331600, Sobic.001G060800, Sobic.006G074800, Sobic.009G058500, Sobic.009G086200, Sobic.007G035100, Sobic.008G088450, Sobic.010G250400, Sobic.004G187701, Sobic.002G054100, Sobic.004G240500, Sobic.003G323100, Sobic.009G252000, Sobic.005G061000, Sobic.002G051700,
Sobic.001G309600, Sobic.001G383800, Sobic.010G279700, Sobic.007G031400, Sobic.007G075800, Sobic.006G184100, Sobic.004G087100, Sobic.002G422100, Sobic.003G220100, Sobic.003G064800, Sobic.001G489075, Sobic.003G283900, Sobic.004G092350, Sobic.003G426600, Sobic.001G261900, Sobic.002G271700, Sobic.007G168700, Sobic.010G004800, Sobic.001G152400, Sobic.004G152501, Sobic.009G244200, Sobic.002G033000, Sobic.001G516600, Sobic.005G163700, Sobic.010G230500,
Sobic.004G355000, Sobic.002G181000, Sobic.005G010500, Sobic.002G424200, Sobic.009G001500, Sobic.004G239901, Sobic.005G108900, Sobic.002G198200, Sobic.006G060800, Sobic.002G120300, Sobic.001G167300, Sobic.002G179700, Sobic.008G075350, Sobic.005G001400, Sobic.009G014266, Sobic.003G259901, Sobic.005G182300, Sobic.005G063700, Sobic.006G247600, Sobic.005G210300, Sobic.006G099700, Sobic.004G288100, Sobic.002G378600, Sobic.004G286500, Sobic.010G045300,
Sobic.010G187500, Sobic.004G020500, Sobic.003G090300, Sobic.003G072700, Sobic.005G187600, Sobic.002G059932, Sobic.009G083600, Sobic.001G249233, Sobic.004G137500, Sobic.001G207301, Sobic.010G017501, Sobic.002G067050, Sobic.009G155800, Sobic.004G031800, Sobic.001G016050, Sobic.009G130200, Sobic.009G165000, Sobic.010G189200, Sobic.005G050100, Sobic.008G161401, Sobic.004G028200, Sobic.010G000100, Sobic.002G002100, Sobic.005G018500, Sobic.009G241801,
Sobic.001G180700, Sobic.001G235100, Sobic.001G067400, Sobic.002G162601, Sobic.006G027000, Sobic.002G217133, Sobic.005G132800, Sobic.001G531200, Sobic.001G048400, Sobic.008G011100, Sobic.002G100832, Sobic.009G122350, Sobic.004G004800, Sobic.001G035500, Sobic.004G219100, Sobic.003G145500, Sobic.003G133201, Sobic.004G135000, Sobic.005G212900, Sobic.003G038100, Sobic.004G163400, Sobic.010G048700, Sobic.010G198200, Sobic.003G220000, Sobic.002G335300,
Sobic.007G225900, Sobic.006G078600, Sobic.009G050000, Sobic.010G275550, Sobic.010G201500, Sobic.001G074800, Sobic.004G120000, Sobic.004G144100, Sobic.001G050800, Sobic.002G406801, Sobic.001G277000, Sobic.004G318600, Sobic.007G211100, Sobic.010G070750, Sobic.004G161650, Sobic.003G392600, Sobic.002G369500, Sobic.007G090436, Sobic.002G063900, Sobic.004G304200, Sobic.002G243200, Sobic.002G328550, Sobic.007G032000, Sobic.010G024600, Sobic.004G021200,
Sobic.008G169101, Sobic.003G001901, Sobic.003G248400, Sobic.008G153801, Sobic.004G176400, Sobic.002G272300, Sobic.002G093500, Sobic.003G252600, Sobic.009G011500, Sobic.001G193700, Sobic.009G175800, Sobic.002G191200, Sobic.004G022100, Sobic.003G131800, Sobic.004G329700, Sobic.007G176000, Sobic.001G472400, Sobic.008G092300, Sobic.005G053501, Sobic.009G053300, Sobic.003G403300, Sobic.001G293900, Sobic.004G112900, Sobic.003G054500, Sobic.005G014300,
Sobic.006G177600, Sobic.005G073800, Sobic.005G080400, Sobic.007G014100, Sobic.009G210800, Sobic.001G350700, Sobic.006G147700, Sobic.009G036000, Sobic.010G090800, Sobic.007G216800, Sobic.001G224400, Sobic.010G193800, Sobic.010G034300, Sobic.008G180200, Sobic.006G188500, Sobic.010G009400, Sobic.004G067000, Sobic.010G090301, Sobic.007G015600, Sobic.004G155150, Sobic.001G425750, Sobic.001G493400, Sobic.004G104300, Sobic.001G364700, Sobic.005G139300,
Sobic.006G014900, Sobic.004G181100, Sobic.004G027300, Sobic.006G262501, Sobic.002G101800, Sobic.005G120000, Sobic.006G274200, Sobic.009G007600, Sobic.001G316700, Sobic.007G205800, Sobic.002G119400, Sobic.003G242300, Sobic.007G036600, Sobic.008G048600, Sobic.001G105200, Sobic.002G358900, Sobic.010G275600, Sobic.007G162901, Sobic.010G199600, Sobic.007G131950, Sobic.008G028100, Sobic.002G014200, Sobic.002G193600, Sobic.003G276500, Sobic.001G300600,
Sobic.009G185601, Sobic.009G086400, Sobic.009G026300, Sobic.004G143801, Sobic.006G153200, Sobic.001G362701, Sobic.003G006833, Sobic.008G061601, Sobic.004G176500, Sobic.010G233600, Sobic.002G141450, Sobic.006G123900, Sobic.007G077600, Sobic.005G143500, Sobic.007G225100, Sobic.002G418900, Sobic.004G202200, Sobic.004G358200, Sobic.002G021600, Sobic.003G140900, Sobic.003G015950, Sobic.001G210700, Sobic.001G160500, Sobic.006G012000, Sobic.002G171400,
Sobic.005G207100, Sobic.001G351300, Sobic.010G049600, Sobic.007G008400, Sobic.010G020600, Sobic.010G226400, Sobic.002G312200, Sobic.002G187900, Sobic.002G022000, Sobic.001G368900, Sobic.009G097900, Sobic.005G185000, Sobic.005G079025, Sobic.008G028200, Sobic.007G054600, Sobic.003G308900, Sobic.002G378700, Sobic.002G053200, Sobic.004G327400, Sobic.009G033500, Sobic.005G008500, Sobic.005G069900, Sobic.001G163400, Sobic.001G261569, Sobic.007G202360,
Sobic.007G143700, Sobic.005G197900, Sobic.003G154600, Sobic.009G049000, Sobic.008G013100, Sobic.009G002400, Sobic.005G182600, Sobic.006G215000, Sobic.008G043400, Sobic.003G008600, Sobic.001G369000, Sobic.007G152101, Sobic.009G002100, Sobic.003G134201, Sobic.007G103200, Sobic.004G335900, Sobic.002G325900, Sobic.004G130700, Sobic.009G232200, Sobic.002G390200, Sobic.009G176800, Sobic.006G034250, Sobic.006G177500, Sobic.003G174100, Sobic.007G006900,
Sobic.008G175600, Sobic.001G096100, Sobic.006G277750, Sobic.010G181800, Sobic.005G028700, Sobic.002G046300, Sobic.003G121800, Sobic.004G163200, Sobic.007G198500, Sobic.010G180700, Sobic.005G227300, Sobic.003G134700, Sobic.003G183200, Sobic.001G077600, Sobic.010G074432, Sobic.006G215950, Sobic.001G285000, Sobic.005G155100, Sobic.006G094300, Sobic.010G247200, Sobic.005G206100, Sobic.006G029900, Sobic.008G061401, Sobic.008G191700, Sobic.001G198500,
Sobic.004G185500, Sobic.002G261400, Sobic.003G255700, Sobic.007G091400, Sobic.008G095200, Sobic.010G251600, Sobic.002G380700, Sobic.002G089300, Sobic.002G148166, Sobic.001G177700, Sobic.003G264700, Sobic.009G176366, Sobic.002G293300, Sobic.004G024350, Sobic.005G045700, Sobic.005G026900, Sobic.001G518900, Sobic.001G098400, Sobic.009G021900, Sobic.002G055000, Sobic.004G094600, Sobic.009G205000, Sobic.002G007900, Sobic.008G012900, Sobic.006G278500,
Sobic.004G316900, Sobic.004G035800, Sobic.005G157866, Sobic.010G007700, Sobic.002G027500, Sobic.007G181701, Sobic.002G323800, Sobic.002G275600, Sobic.007G083100, Sobic.002G336900, Sobic.008G152500, Sobic.001G297500, Sobic.001G215700, Sobic.002G260600, Sobic.009G088300, Sobic.004G318100, Sobic.003G123600, Sobic.010G124133, Sobic.005G093901, Sobic.004G096100, Sobic.003G073800, Sobic.007G163200, Sobic.007G137000, Sobic.005G139075, Sobic.009G090100,
Sobic.006G247100, Sobic.002G426900, Sobic.009G033700, Sobic.007G057201, Sobic.005G002500, Sobic.003G388500, Sobic.001G529000, Sobic.002G216900, Sobic.007G160501, Sobic.005G106900, Sobic.001G220000, Sobic.007G126900, Sobic.002G310000, Sobic.001G539940, Sobic.006G274866, Sobic.001G137400, Sobic.009G073500, Sobic.008G118050, Sobic.008G148101, Sobic.006G163700, Sobic.004G335800, Sobic.008G009600, Sobic.004G026200, Sobic.004G282500, Sobic.003G211266,
Sobic.002G115000, Sobic.007G224900, Sobic.006G057200, Sobic.006G245600, Sobic.003G067000, Sobic.001G211400, Sobic.002G030800, Sobic.001G188800, Sobic.006G184300, Sobic.001G172200, Sobic.005G023100, Sobic.001G131200, Sobic.001G463500, Sobic.001G312200, Sobic.002G230000, Sobic.004G131800, Sobic.004G212900, Sobic.007G118700, Sobic.006G077000, Sobic.003G063600, Sobic.010G053700, Sobic.008G170800, Sobic.005G028300, Sobic.004G279601, Sobic.007G083000,
Sobic.008G069901, Sobic.002G083266, Sobic.001G286900, Sobic.007G148600, Sobic.009G153333, Sobic.002G128700, Sobic.008G004600, Sobic.005G197300, Sobic.003G394500, Sobic.002G272350, Sobic.001G114400, Sobic.002G310400, Sobic.003G072566, Sobic.002G140500, Sobic.001G191700, Sobic.004G211833, Sobic.003G377500, Sobic.004G004400, Sobic.009G132100, Sobic.006G244600, Sobic.004G145000, Sobic.002G181132, Sobic.006G052500, Sobic.003G439000, Sobic.005G054501,
Sobic.001G419400, Sobic.003G379450, Sobic.010G052500, Sobic.010G212100, Sobic.009G181200, Sobic.008G002400, Sobic.005G142400, Sobic.007G029800, Sobic.002G166300, Sobic.006G127600, Sobic.006G235700, Sobic.010G131000, Sobic.001G523400, Sobic.004G212100, Sobic.005G076600, Sobic.005G027100, Sobic.001G099400, Sobic.001G211750, Sobic.010G157400, Sobic.007G031800, Sobic.001G010400, Sobic.002G135800, Sobic.008G017850, Sobic.007G080200, Sobic.006G223800,
Sobic.008G025550, Sobic.008G164300, Sobic.002G343200, Sobic.009G069450, Sobic.008G089366, Sobic.010G278500, Sobic.007G147400, Sobic.010G179150, Sobic.010G154150, Sobic.003G229200, Sobic.005G082820, Sobic.001G441800, Sobic.008G055100, Sobic.009G063000, Sobic.003G410200, Sobic.007G046200, Sobic.004G256300, Sobic.002G344201, Sobic.008G099900, Sobic.002G098300, Sobic.007G047300, Sobic.005G155200, Sobic.004G345500, Sobic.010G248100, Sobic.001G021300,
Sobic.001G244700, Sobic.002G342300, Sobic.005G108501, Sobic.001G482600, Sobic.002G160600, Sobic.008G080700, Sobic.003G018600, Sobic.006G006450, Sobic.003G439700, Sobic.003G160700, Sobic.008G014100, Sobic.001G186925, Sobic.008G046000, Sobic.009G172100, Sobic.009G152350, Sobic.005G192200, Sobic.002G163100, Sobic.003G324500, Sobic.002G064400, Sobic.004G049200, Sobic.004G106200, Sobic.003G320300, Sobic.001G178200, Sobic.001G230600, Sobic.006G002300,
Sobic.009G205200, Sobic.006G247900, Sobic.008G147000, Sobic.002G164200, Sobic.001G148450, Sobic.003G350000, Sobic.007G069700, Sobic.009G125100, Sobic.003G045450, Sobic.001G339600, Sobic.002G123700, Sobic.001G294500, Sobic.004G260500, Sobic.002G039900, Sobic.010G165400, Sobic.007G030501, Sobic.006G011350, Sobic.004G216600, Sobic.003G163900, Sobic.006G224600, Sobic.003G027600, Sobic.001G346200, Sobic.009G083900, Sobic.008G045600, Sobic.003G063100,
Sobic.009G220250, Sobic.001G097200, Sobic.010G108200, Sobic.007G178700, Sobic.002G298500, Sobic.006G189200, Sobic.008G048966, Sobic.002G283400, Sobic.004G293800, Sobic.002G246800, Sobic.008G179500, Sobic.002G121450, Sobic.002G311100, Sobic.006G088100, Sobic.002G037600, Sobic.002G024300, Sobic.003G275200, Sobic.002G080100, Sobic.009G199601, Sobic.007G156000, Sobic.002G340350, Sobic.010G274200, Sobic.001G072500, Sobic.001G504400, Sobic.004G117900,
Sobic.007G177600, Sobic.005G110523, Sobic.004G069700, Sobic.002G002200, Sobic.003G432800, Sobic.005G036400, Sobic.001G315100, Sobic.K014100, Sobic.002G369701, Sobic.006G083900, Sobic.010G261600, Sobic.002G328000, Sobic.007G217500, Sobic.001G198700, Sobic.005G046600, Sobic.006G037650, Sobic.007G161300, Sobic.004G260200, Sobic.008G186000, Sobic.002G213050, Sobic.003G421700, Sobic.002G014400, Sobic.006G155500, Sobic.003G255800, Sobic.003G000400,
Sobic.006G013600, Sobic.001G222250, Sobic.009G098200, Sobic.001G326800, Sobic.001G439850, Sobic.001G353501, Sobic.004G208201, Sobic.005G155500, Sobic.008G042100, Sobic.003G016300, Sobic.001G245100, Sobic.001G421300, Sobic.005G024600, Sobic.002G368800, Sobic.010G014900, Sobic.006G231800, Sobic.001G138400, Sobic.008G168700, Sobic.001G054700, Sobic.007G013601, Sobic.002G170740, Sobic.001G419900, Sobic.002G222300, Sobic.007G048101, Sobic.007G044300,
Sobic.003G029400, Sobic.002G366300, Sobic.009G015500, Sobic.003G446100, Sobic.002G132801, Sobic.009G114800, Sobic.001G213150, Sobic.010G144250, Sobic.008G007400, Sobic.008G007800, Sobic.001G166300, Sobic.001G247000, Sobic.006G138600, Sobic.001G261424, Sobic.010G092700, Sobic.004G054900, Sobic.004G178901, Sobic.004G179500, Sobic.005G139750, Sobic.008G005700, Sobic.002G154100, Sobic.008G053800, Sobic.002G015400, Sobic.002G016800, Sobic.002G249900,
Sobic.008G051700, Sobic.006G262800, Sobic.009G210300, Sobic.004G349500, Sobic.008G011400, Sobic.005G198600, Sobic.001G062900, Sobic.001G276000, Sobic.003G271900, Sobic.006G127300, Sobic.008G078600, Sobic.007G181900, Sobic.001G130000, Sobic.007G108500, Sobic.010G275800, Sobic.005G172000, Sobic.005G134501, Sobic.001G354900, Sobic.007G192300, Sobic.004G351866, Sobic.002G115075, Sobic.001G467300, Sobic.008G171900, Sobic.004G071900, Sobic.001G207200,
Sobic.005G153000, Sobic.001G389400, Sobic.008G168800, Sobic.010G063700, Sobic.010G269400, Sobic.005G132600, Sobic.010G035801, Sobic.004G066200, Sobic.003G435400, Sobic.010G054800, Sobic.010G152600, Sobic.004G134801, Sobic.010G160800, Sobic.005G171900, Sobic.009G226800, Sobic.004G255900, Sobic.010G091333, Sobic.009G245600, Sobic.002G388400, Sobic.010G031800, Sobic.010G192700, Sobic.001G377100, Sobic.002G262700, Sobic.009G008400, Sobic.007G059200,
Sobic.007G009000, Sobic.004G332700, Sobic.002G134700, Sobic.006G111800, Sobic.002G104050, Sobic.003G054400, Sobic.005G136200, Sobic.003G034900, Sobic.007G052300, Sobic.003G338600, Sobic.005G109500, Sobic.002G101500, Sobic.009G183800, Sobic.001G484100, Sobic.001G002900, Sobic.006G139700, Sobic.004G011700, Sobic.004G082700, Sobic.002G211800, Sobic.003G198400, Sobic.004G356200, Sobic.002G319700, Sobic.008G154000, Sobic.001G359500, Sobic.003G021000,
Sobic.010G097500, Sobic.003G264000, Sobic.001G088300, Sobic.002G426600, Sobic.004G335400, Sobic.008G026500, Sobic.002G384900, Sobic.005G100200, Sobic.010G177200, Sobic.005G198800, Sobic.010G036901, Sobic.002G197900, Sobic.004G006300, Sobic.002G300800, Sobic.010G091100, Sobic.002G286100, Sobic.009G046500, Sobic.009G080100, Sobic.009G190300, Sobic.001G075000, Sobic.002G185600, Sobic.002G059866, Sobic.001G147800, Sobic.003G147900, Sobic.001G017700,
Sobic.002G112700, Sobic.010G253300, Sobic.010G028900, Sobic.002G249800, Sobic.002G269800, Sobic.002G429700, Sobic.004G337975, Sobic.010G058400, Sobic.004G342800, Sobic.004G260000, Sobic.005G124100, Sobic.005G157100, Sobic.005G035300, Sobic.006G254900, Sobic.010G087600, Sobic.007G049200, Sobic.001G325700, Sobic.005G133000, Sobic.001G178100, Sobic.001G175200, Sobic.001G289700, Sobic.009G074700, Sobic.008G139900, Sobic.004G104400, Sobic.001G543400,
Sobic.001G092100, Sobic.004G109900, Sobic.001G088900, Sobic.002G034400, Sobic.002G427800, Sobic.K002100, Sobic.003G247900, Sobic.010G067500, Sobic.010G232200, Sobic.003G175950, Sobic.010G256300, Sobic.010G097200, Sobic.003G195600, Sobic.008G133200, Sobic.008G188950, Sobic.002G029900, Sobic.001G186401, Sobic.010G038900, Sobic.010G230400, Sobic.001G027000, Sobic.005G098900, Sobic.010G057000, Sobic.004G306500, Sobic.006G210600, Sobic.001G538866,
Sobic.003G417100, Sobic.005G112632, Sobic.004G192600, Sobic.001G488700, Sobic.008G192600, Sobic.006G090500, Sobic.002G266500, Sobic.007G079200, Sobic.001G499200, Sobic.001G050500, Sobic.007G076500, Sobic.002G101200, Sobic.008G013400, Sobic.001G281500, Sobic.002G197000, Sobic.001G054500, Sobic.003G291600, Sobic.006G211900, Sobic.008G149200, Sobic.001G411400, Sobic.002G264600, Sobic.010G214300, Sobic.009G115300, Sobic.007G022400, Sobic.008G177001,
Sobic.003G429101, Sobic.010G073600, Sobic.009G138100, Sobic.004G177300, Sobic.002G277800, Sobic.001G227200, Sobic.004G326100, Sobic.007G082300, Sobic.001G040600, Sobic.010G237200, Sobic.006G041750, Sobic.010G200400, Sobic.002G400800, Sobic.006G276000, Sobic.001G284700, Sobic.009G070700, Sobic.008G025600, Sobic.003G355800, Sobic.001G246900, Sobic.008G098230, Sobic.002G299900, Sobic.004G217100, Sobic.010G279300, Sobic.001G410900, Sobic.003G139600,
Sobic.009G092020, Sobic.006G058300, Sobic.008G160500, Sobic.005G057600, Sobic.003G209200, Sobic.001G399900, Sobic.002G385000, Sobic.009G236100, Sobic.010G270200, Sobic.007G039400, Sobic.001G077200, Sobic.002G095300, Sobic.003G051200, Sobic.002G194201, Sobic.007G026700, Sobic.003G005266, Sobic.005G025600, Sobic.008G023200, Sobic.004G206500, Sobic.003G143300, Sobic.003G118332, Sobic.004G047001, Sobic.010G232750, Sobic.007G199000, Sobic.001G018000,
Sobic.003G233800, Sobic.010G064700, Sobic.008G159100, Sobic.008G174000, Sobic.003G052400, Sobic.008G009300, Sobic.004G051133, Sobic.006G114100, Sobic.003G143401, Sobic.010G151801, Sobic.002G322700, Sobic.010G250900, Sobic.001G517200, Sobic.008G118500, Sobic.006G102650, Sobic.003G321700, Sobic.001G126900, Sobic.002G274400, Sobic.005G037700, Sobic.001G033900, Sobic.002G191500, Sobic.002G322100, Sobic.009G222800, Sobic.007G188600, Sobic.005G132700,
Sobic.002G028201, Sobic.004G027100, Sobic.010G062200, Sobic.001G078600, Sobic.002G009900, Sobic.001G198300, Sobic.002G129900, Sobic.002G071201, Sobic.005G186700, Sobic.009G220300, Sobic.006G202000, Sobic.010G186000, Sobic.003G012200, Sobic.010G185100, Sobic.006G019700, Sobic.007G078600, Sobic.002G092050, Sobic.009G185000, Sobic.009G054700, Sobic.001G512666, Sobic.K005101, Sobic.003G378201, Sobic.003G093900, Sobic.001G217400, Sobic.004G287900,
Sobic.001G356200, Sobic.008G176500, Sobic.010G014100, Sobic.002G267600, Sobic.003G435600, Sobic.010G053100, Sobic.005G225800, Sobic.002G128101, Sobic.001G163666, Sobic.001G523932, Sobic.010G066900, Sobic.003G230300, Sobic.004G088900, Sobic.002G314100, Sobic.002G100600, Sobic.003G379600, Sobic.010G268600, Sobic.001G302900, Sobic.009G253101, Sobic.004G221800, Sobic.006G085500, Sobic.005G012100, Sobic.001G269100, Sobic.007G144300, Sobic.006G201600,
Sobic.007G121600, Sobic.002G093150, Sobic.006G277200, Sobic.001G150066, Sobic.008G138700, Sobic.006G064300, Sobic.007G053500, Sobic.010G024200, Sobic.001G189700, Sobic.001G540300, Sobic.003G444700, Sobic.003G253500, Sobic.009G136100, Sobic.010G176101, Sobic.010G196700, Sobic.004G350900, Sobic.001G356700, Sobic.008G003300, Sobic.001G271500, Sobic.003G136301, Sobic.002G096600, Sobic.002G307000, Sobic.006G178400, Sobic.009G034100, Sobic.007G134100,
Sobic.003G028400, Sobic.001G254200, Sobic.010G175800, Sobic.010G228300, Sobic.001G111900, Sobic.004G278900, Sobic.001G208300, Sobic.001G117400, Sobic.006G249000, Sobic.010G268700, Sobic.002G029700, Sobic.008G162201, Sobic.005G220560, Sobic.008G130900, Sobic.001G533400, Sobic.005G095700, Sobic.009G103650, Sobic.008G082500, Sobic.001G432800, Sobic.010G197000, Sobic.004G280100, Sobic.004G357700, Sobic.010G047900, Sobic.002G412500, Sobic.009G218700,
Sobic.004G253700, Sobic.007G076600, Sobic.004G256200, Sobic.004G088700, Sobic.009G010400, Sobic.004G227700, Sobic.001G010100, Sobic.009G063700, Sobic.010G159200, Sobic.010G186200, Sobic.009G053101, Sobic.004G097500, Sobic.008G139600, Sobic.003G044600, Sobic.007G200600, Sobic.004G055500, Sobic.002G260700, Sobic.002G011000, Sobic.002G378401, Sobic.004G165700, Sobic.009G113600, Sobic.005G047800, Sobic.006G182401, Sobic.009G223800, Sobic.008G146000,
Sobic.001G322200, Sobic.009G110300, Sobic.002G147350, Sobic.004G347500, Sobic.002G309600, Sobic.010G244200, Sobic.004G174500, Sobic.010G064200, Sobic.002G032066, Sobic.004G216001, Sobic.009G168300, Sobic.003G148900, Sobic.010G262650, Sobic.008G135100, Sobic.001G212800, Sobic.001G102901, Sobic.007G204300, Sobic.002G144933, Sobic.002G417401, Sobic.007G030000, Sobic.002G009500, Sobic.002G344400, Sobic.001G499800, Sobic.004G182201, Sobic.004G101300,
Sobic.005G225200, Sobic.001G377700, Sobic.003G092200, Sobic.004G003501, Sobic.003G271700, Sobic.002G192200, Sobic.001G021900, Sobic.004G328601, Sobic.008G192400, Sobic.005G207200, Sobic.001G338100, Sobic.004G351932, Sobic.003G009800, Sobic.005G028400, Sobic.007G161200, Sobic.003G060500, Sobic.009G066500, Sobic.005G019650, Sobic.001G100000, Sobic.002G332000, Sobic.010G227900, Sobic.007G047100, Sobic.003G257650, Sobic.002G016100, Sobic.010G193700,
Sobic.002G293200, Sobic.001G167800, Sobic.001G369800, Sobic.005G200300, Sobic.008G023000, Sobic.004G337900, Sobic.002G392800, Sobic.003G444300, Sobic.001G374500, Sobic.005G100500, Sobic.004G208100, Sobic.001G126100, Sobic.006G038600, Sobic.002G426000, Sobic.006G209700, Sobic.008G156500, Sobic.001G222800, Sobic.003G300000, Sobic.001G330000, Sobic.005G016550, Sobic.007G220400, Sobic.004G176900, Sobic.003G075800, Sobic.010G241700, Sobic.010G021000,
Sobic.008G041800, Sobic.002G053350, Sobic.008G065932, Sobic.001G360000, Sobic.004G071100, Sobic.004G318700, Sobic.009G259400, Sobic.005G160400, Sobic.004G330000, Sobic.010G241900, Sobic.008G155600, Sobic.002G143700, Sobic.004G122500, Sobic.003G167875, Sobic.001G380700, Sobic.004G004100, Sobic.005G088700, Sobic.007G049800, Sobic.004G334900, Sobic.010G066800, Sobic.004G116600, Sobic.003G236200, Sobic.001G505200, Sobic.004G096801, Sobic.002G018166,
Sobic.008G014900, Sobic.002G328600, Sobic.002G397600, Sobic.002G403200, Sobic.002G037000, Sobic.007G162700, Sobic.010G202450, Sobic.004G311600, Sobic.002G179100, Sobic.009G255400, Sobic.002G387300, Sobic.010G278900, Sobic.010G236700, Sobic.004G084100, Sobic.010G091600, Sobic.005G209600, Sobic.001G022800, Sobic.002G405700, Sobic.001G182850, Sobic.002G039800, Sobic.004G021700, Sobic.006G118150, Sobic.005G221250, Sobic.007G047000, Sobic.003G036800,
Sobic.008G016300, Sobic.002G076600, Sobic.010G216200, Sobic.010G178800, Sobic.003G213700, Sobic.003G009300, Sobic.003G044900, Sobic.005G213400, Sobic.001G189300, Sobic.010G172633, Sobic.002G189900, Sobic.005G073700, Sobic.005G048800, Sobic.010G140300, Sobic.005G195301, Sobic.004G044401, Sobic.010G068100, Sobic.001G409800, Sobic.004G088800, Sobic.002G091200, Sobic.004G168432, Sobic.001G217900, Sobic.003G237201, Sobic.001G360600, Sobic.007G032400
